Organism: Paenibacillus ginsengarvi. Proteins placed by automatic annotation (unreviewed entries).

Sub-pathway: L-histidine from 5-phospho-alpha-D-ribose 1-diphosphate
Step 1 of 9: ATP phosphoribosyltransferase (EC 2.4.2.17). Genes: hisG (D7M11_26470, A0A3B0BNZ1)
  1-(5-phospho-beta-D-ribosyl)-ATP + diphosphate = 5-phospho-alpha-D-ribose 1-diphosphate + ATP [RHEA:18473]
Step 3 of 9: phosphoribosyl-AMP cyclohydrolase (EC 3.5.4.19); phosphoribosyl-ATP diphosphatase (EC 3.6.1.31). Genes: hisI (D7M11_26440, A0A3B0BQL2)
  1-(5-phospho-beta-D-ribosyl)-5'-AMP + H2O = 1-(5-phospho-beta-D-ribosyl)-5-[(5-phospho-beta-D-ribosylamino)methylideneamino]imidazole-4-carboxamide [RHEA:20049]
  1-(5-phospho-beta-D-ribosyl)-ATP + H2O = 1-(5-phospho-beta-D-ribosyl)-5'-AMP + diphosphate + H(+) [RHEA:22828]
Step 5 of 9: imidazole glycerol-phosphate synthase (EC 4.3.2.10). Genes: hisF (D7M11_26445, A0A3B0BRI9)
  5-[(5-phospho-1-deoxy-D-ribulos-1-ylimino)methylamino]-1-(5-phospho-beta-D-ribosyl)imidazole-4-carboxamide + L-glutamine = D-erythro-1-(imidazol-4-yl)glycerol 3-phosphate + 5-amino-1-(5-phospho-beta-D-ribosyl)imidazole-4-carboxamide + L-glutamate + H(+) [RHEA:24793]
Step 5 of 9: imidazole glycerol-phosphate synthase (EC 4.3.2.10); glutaminase (EC 3.5.1.2). Genes: hisH (D7M11_26455, A0A3B0BNV5)
  5-[(5-phospho-1-deoxy-D-ribulos-1-ylimino)methylamino]-1-(5-phospho-beta-D-ribosyl)imidazole-4-carboxamide + L-glutamine = D-erythro-1-(imidazol-4-yl)glycerol 3-phosphate + 5-amino-1-(5-phospho-beta-D-ribosyl)imidazole-4-carboxamide + L-glutamate + H(+) [RHEA:24793]
  L-glutamine + H2O = L-glutamate + NH4(+) [RHEA:15889]
Step 6 of 9: imidazoleglycerol-phosphate dehydratase (EC 4.2.1.19). Genes: hisB (D7M11_26460, A0A3B0BRR9)
  D-erythro-1-(imidazol-4-yl)glycerol 3-phosphate = 3-(imidazol-4-yl)-2-oxopropyl phosphate + H2O [RHEA:11040]
Step 7 of 9: histidinol-phosphate transaminase (EC 2.6.1.9). Genes: hisC (D7M11_28715, A0A3B0BHU4), hisC (D7M11_29050, A0A3B0BIL9)
  L-histidinol phosphate + 2-oxoglutarate = 3-(imidazol-4-yl)-2-oxopropyl phosphate + L-glutamate [RHEA:23744]
Step 8 of 9: histidinol-phosphatase (EC 3.1.3.15). Genes: hisJ (D7M11_23025, A0A3B0BXC2), D7M11_08855 (A0A3B0CLE9)
  L-histidinol phosphate + H2O = L-histidinol + phosphate [RHEA:14465]
Step 9 of 9: histidinol dehydrogenase (EC 1.1.1.23). Genes: hisD (D7M11_26465, A0A3B0BNY3)
  L-histidinol + 2 NAD(+) + H2O = L-histidine + 2 NADH + 3 H(+) [RHEA:20641]

Not placed at a step:
Other members. Genes: hisZ (D7M11_26475, A0A3B0BTX3)

Pathway: L-histidine biosynthesis (amino-acid biosynthesis) in Paenibacillus ginsengarvi.
